AGORA2 Frisingicoccus caecimuris DSM 28559: Transport, extracellular (part 1 of 2)
Organism: Frisingicoccus caecimuris DSM 28559
104 reactions and 76 genes.

- Acetaldehyde [extracellular space] <=> Acetaldehyde [cytosol]. Acetaldehyde Reversible Transport, no gene assigned.
- N-acetyl-D-glucosamine [extracellular space] + Phosphoenolpyruvate [cytosol] => N-acetyl-D-glucosamine 6-phosphate(2-) [cytosol] + Pyruvate [cytosol]. N-Acetyl-D-glucosamine transport via PEP:Pyr PTS (EC 2.7.1.69), encoded by Frisingicoccus_caecimuris_DSM_28559__.RAST.CDS.1026 and unknown genes.
- Acetate [extracellular space] <=> Acetate [cytosol]. acetate transporter, no gene assigned.
- Adenosylcobalamin [extracellular space] + ATP [cytosol] + Water [cytosol] => Adenosylcobalamin [cytosol] + ADP [cytosol] + proton [cytosol] + hydrogenphosphate [cytosol]. Adenosylcobalamin transport via ABC system, encoded by Frisingicoccus_caecimuris_DSM_28559__.RAST.CDS.1705 and Frisingicoccus_caecimuris_DSM_28559__.RAST.CDS.1703 and Frisingicoccus_caecimuris_DSM_28559__.RAST.CDS.1704.
- L-alanyl-L-aspartate [extracellular space] + ATP [cytosol] + Water [cytosol] => ADP [cytosol] + L-alanyl-L-aspartate [cytosol] + proton [cytosol] + hydrogenphosphate [cytosol]. L-alanyl-L-aspartate transport via ABC system, encoded by (Frisingicoccus_caecimuris_DSM_28559__.RAST.CDS.259 or Frisingicoccus_caecimuris_DSM_28559__.RAST.CDS.2102 or Frisingicoccus_caecimuris_DSM_28559__.RAST.CDS.589 or Frisingicoccus_caecimuris_DSM_28559__.RAST.CDS.929) or Frisingicoccus_caecimuris_DSM_28559__.RAST.CDS.261 or (Frisingicoccus_caecimuris_DSM_28559__.RAST.CDS.590 or Frisingicoccus_caecimuris_DSM_28559__.RAST.CDS.1024 or Frisingicoccus_caecimuris_DSM_28559__.RAST.CDS.2101 or Frisingicoccus_caecimuris_DSM_28559__.RAST.CDS.928) or Frisingicoccus_caecimuris_DSM_28559__.RAST.CDS.1021 or (Frisingicoccus_caecimuris_DSM_28559__.RAST.CDS.2103 or Frisingicoccus_caecimuris_DSM_28559__.RAST.CDS.925 or Frisingicoccus_caecimuris_DSM_28559__.RAST.CDS.263).
- L-alanyl-L-glutamine [extracellular space] + ATP [cytosol] + Water [cytosol] => ADP [cytosol] + L-alanyl-L-glutamine [cytosol] + proton [cytosol] + hydrogenphosphate [cytosol]. L-alanyl-L-glutamine transport via ABC system, encoded by (Frisingicoccus_caecimuris_DSM_28559__.RAST.CDS.2102 or Frisingicoccus_caecimuris_DSM_28559__.RAST.CDS.589 or Frisingicoccus_caecimuris_DSM_28559__.RAST.CDS.259 or Frisingicoccus_caecimuris_DSM_28559__.RAST.CDS.929) or Frisingicoccus_caecimuris_DSM_28559__.RAST.CDS.261 or (Frisingicoccus_caecimuris_DSM_28559__.RAST.CDS.1024 or Frisingicoccus_caecimuris_DSM_28559__.RAST.CDS.590 or Frisingicoccus_caecimuris_DSM_28559__.RAST.CDS.2101 or Frisingicoccus_caecimuris_DSM_28559__.RAST.CDS.928) or Frisingicoccus_caecimuris_DSM_28559__.RAST.CDS.1021 or (Frisingicoccus_caecimuris_DSM_28559__.RAST.CDS.925 or Frisingicoccus_caecimuris_DSM_28559__.RAST.CDS.263 or Frisingicoccus_caecimuris_DSM_28559__.RAST.CDS.2103).
- L-alanyl-L-glutamate [extracellular space] + ATP [cytosol] + Water [cytosol] => ADP [cytosol] + L-alanyl-L-glutamate [cytosol] + proton [cytosol] + hydrogenphosphate [cytosol]. L-alanyl-L-glutamate transport via ABC system, encoded by (Frisingicoccus_caecimuris_DSM_28559__.RAST.CDS.259 or Frisingicoccus_caecimuris_DSM_28559__.RAST.CDS.2102 or Frisingicoccus_caecimuris_DSM_28559__.RAST.CDS.589 or Frisingicoccus_caecimuris_DSM_28559__.RAST.CDS.929) or Frisingicoccus_caecimuris_DSM_28559__.RAST.CDS.261 or (Frisingicoccus_caecimuris_DSM_28559__.RAST.CDS.928 or Frisingicoccus_caecimuris_DSM_28559__.RAST.CDS.2101 or Frisingicoccus_caecimuris_DSM_28559__.RAST.CDS.590 or Frisingicoccus_caecimuris_DSM_28559__.RAST.CDS.1024) or Frisingicoccus_caecimuris_DSM_28559__.RAST.CDS.1021 or (Frisingicoccus_caecimuris_DSM_28559__.RAST.CDS.925 or Frisingicoccus_caecimuris_DSM_28559__.RAST.CDS.263 or Frisingicoccus_caecimuris_DSM_28559__.RAST.CDS.2103).
- L-alanylglycine [extracellular space] + ATP [cytosol] + Water [cytosol] => ADP [cytosol] + L-alanylglycine [cytosol] + proton [cytosol] + hydrogenphosphate [cytosol]. L-alanylglycine transport via ABC system, encoded by (Frisingicoccus_caecimuris_DSM_28559__.RAST.CDS.929 or Frisingicoccus_caecimuris_DSM_28559__.RAST.CDS.259 or Frisingicoccus_caecimuris_DSM_28559__.RAST.CDS.2102 or Frisingicoccus_caecimuris_DSM_28559__.RAST.CDS.589) or Frisingicoccus_caecimuris_DSM_28559__.RAST.CDS.261 or (Frisingicoccus_caecimuris_DSM_28559__.RAST.CDS.2101 or Frisingicoccus_caecimuris_DSM_28559__.RAST.CDS.590 or Frisingicoccus_caecimuris_DSM_28559__.RAST.CDS.1024 or Frisingicoccus_caecimuris_DSM_28559__.RAST.CDS.928) or Frisingicoccus_caecimuris_DSM_28559__.RAST.CDS.1021 or (Frisingicoccus_caecimuris_DSM_28559__.RAST.CDS.2103 or Frisingicoccus_caecimuris_DSM_28559__.RAST.CDS.263 or Frisingicoccus_caecimuris_DSM_28559__.RAST.CDS.925).
- L-alanyl-L-histidine [extracellular space] + ATP [cytosol] + Water [cytosol] => ADP [cytosol] + L-alanyl-L-histidine [cytosol] + proton [cytosol] + hydrogenphosphate [cytosol]. L-alanyl-L-histidine transport via ABC system, encoded by (Frisingicoccus_caecimuris_DSM_28559__.RAST.CDS.2102 or Frisingicoccus_caecimuris_DSM_28559__.RAST.CDS.589 or Frisingicoccus_caecimuris_DSM_28559__.RAST.CDS.259 or Frisingicoccus_caecimuris_DSM_28559__.RAST.CDS.929) or Frisingicoccus_caecimuris_DSM_28559__.RAST.CDS.261 or (Frisingicoccus_caecimuris_DSM_28559__.RAST.CDS.928 or Frisingicoccus_caecimuris_DSM_28559__.RAST.CDS.2101 or Frisingicoccus_caecimuris_DSM_28559__.RAST.CDS.590 or Frisingicoccus_caecimuris_DSM_28559__.RAST.CDS.1024) or Frisingicoccus_caecimuris_DSM_28559__.RAST.CDS.1021 or (Frisingicoccus_caecimuris_DSM_28559__.RAST.CDS.925 or Frisingicoccus_caecimuris_DSM_28559__.RAST.CDS.263 or Frisingicoccus_caecimuris_DSM_28559__.RAST.CDS.2103).
- L-alanyl-L-leucine [extracellular space] + ATP [cytosol] + Water [cytosol] => ADP [cytosol] + L-alanyl-L-leucine [cytosol] + proton [cytosol] + hydrogenphosphate [cytosol]. L-alanyl-L-leucine transport via ABC system, encoded by (Frisingicoccus_caecimuris_DSM_28559__.RAST.CDS.929 or Frisingicoccus_caecimuris_DSM_28559__.RAST.CDS.2102 or Frisingicoccus_caecimuris_DSM_28559__.RAST.CDS.259 or Frisingicoccus_caecimuris_DSM_28559__.RAST.CDS.589) or Frisingicoccus_caecimuris_DSM_28559__.RAST.CDS.261 or (Frisingicoccus_caecimuris_DSM_28559__.RAST.CDS.928 or Frisingicoccus_caecimuris_DSM_28559__.RAST.CDS.2101 or Frisingicoccus_caecimuris_DSM_28559__.RAST.CDS.590 or Frisingicoccus_caecimuris_DSM_28559__.RAST.CDS.1024) or Frisingicoccus_caecimuris_DSM_28559__.RAST.CDS.1021 or (Frisingicoccus_caecimuris_DSM_28559__.RAST.CDS.263 or Frisingicoccus_caecimuris_DSM_28559__.RAST.CDS.925 or Frisingicoccus_caecimuris_DSM_28559__.RAST.CDS.2103).
- L-alanyl-L-threonine [extracellular space] + ATP [cytosol] + Water [cytosol] => ADP [cytosol] + L-alanyl-L-threonine [cytosol] + proton [cytosol] + hydrogenphosphate [cytosol]. L-alanyl-L-threonine transport via ABC system, encoded by (Frisingicoccus_caecimuris_DSM_28559__.RAST.CDS.589 or Frisingicoccus_caecimuris_DSM_28559__.RAST.CDS.2102 or Frisingicoccus_caecimuris_DSM_28559__.RAST.CDS.259 or Frisingicoccus_caecimuris_DSM_28559__.RAST.CDS.929) or Frisingicoccus_caecimuris_DSM_28559__.RAST.CDS.261 or (Frisingicoccus_caecimuris_DSM_28559__.RAST.CDS.2101 or Frisingicoccus_caecimuris_DSM_28559__.RAST.CDS.590 or Frisingicoccus_caecimuris_DSM_28559__.RAST.CDS.1024 or Frisingicoccus_caecimuris_DSM_28559__.RAST.CDS.928) or Frisingicoccus_caecimuris_DSM_28559__.RAST.CDS.1021 or (Frisingicoccus_caecimuris_DSM_28559__.RAST.CDS.925 or Frisingicoccus_caecimuris_DSM_28559__.RAST.CDS.263 or Frisingicoccus_caecimuris_DSM_28559__.RAST.CDS.2103).
- L-alanine [extracellular space] + Sodium [extracellular space] <=> L-alanine [cytosol] + Sodium [cytosol]. Alanine-Sodium symporter, encoded by Frisingicoccus_caecimuris_DSM_28559__.RAST.CDS.657.
- Arbutin [extracellular space] + Phosphoenolpyruvate [cytosol] => Arbutin 6-phosphate [cytosol] + Pyruvate [cytosol]. arbutin transport via PEP:Pyr PTS, encoded by unknown genes and Frisingicoccus_caecimuris_DSM_28559__.RAST.CDS.1026 and unknown genes.
- L-arginine [extracellular space] + proton [extracellular space] => L-arginine [cytosol] + proton [cytosol]. L arginine transport in via proton symport, no gene assigned.
- L-arginine [extracellular space] + Ornithine [cytosol] <=> L-arginine [cytosol] + Ornithine [extracellular space]. Y+Lat2 Utilized Transport, encoded by Frisingicoccus_caecimuris_DSM_28559__.RAST.CDS.2033.
- L-aspartate [extracellular space] + proton [extracellular space] <=> L-aspartate [cytosol] + proton [cytosol]. L-aspartate reversible transport via proton symport, no gene assigned.
- (R)-3-hydroxybutyrate [extracellular space] <=> (R)-3-hydroxybutyrate [cytosol]. Transport of (R)-3-hydroxybutanoate [extraorganism-cytosol](passive), encoded by Frisingicoccus_caecimuris_DSM_28559__.RAST.CDS.1153 or Frisingicoccus_caecimuris_DSM_28559__.RAST.CDS.1651 or Frisingicoccus_caecimuris_DSM_28559__.RAST.CDS.1512 or Frisingicoccus_caecimuris_DSM_28559__.RAST.CDS.428 or Frisingicoccus_caecimuris_DSM_28559__.RAST.CDS.1881.
- ATP [cytosol] + Biotin [extracellular space] + Water [cytosol] => ADP [cytosol] + Biotin [cytosol] + proton [cytosol] + hydrogenphosphate [cytosol]. Biotin transport via ABC system, encoded by Frisingicoccus_caecimuris_DSM_28559__.RAST.CDS.355.
- calcium(2+) [extracellular space] + proton [cytosol] => calcium(2+) [cytosol] + proton [extracellular space]. Calcium transport via proton antiport, irreversible, no gene assigned.
- ATP [cytosol] + Cob(I)alamin [extracellular space] + Water [cytosol] => ADP [cytosol] + Cob(I)alamin [cytosol] + proton [cytosol] + hydrogenphosphate [cytosol]. Cob(1)alamin transport via ABC system (EC 3.6.3.33), encoded by Frisingicoccus_caecimuris_DSM_28559__.RAST.CDS.1703 and Frisingicoccus_caecimuris_DSM_28559__.RAST.CDS.1704 and Frisingicoccus_caecimuris_DSM_28559__.RAST.CDS.1705 and unknown gene.
- ATP [cytosol] + Cob(II)alamin [extracellular space] + Water [cytosol] => ADP [cytosol] + Cob(II)alamin [cytosol] + proton [cytosol] + hydrogenphosphate [cytosol]. Cob(II)alamin transport via ABC system, encoded by Frisingicoccus_caecimuris_DSM_28559__.RAST.CDS.1703 and Frisingicoccus_caecimuris_DSM_28559__.RAST.CDS.1704 and Frisingicoccus_caecimuris_DSM_28559__.RAST.CDS.1705.
- ATP [cytosol] + Cadmium [cytosol] + Water [cytosol] => ADP [cytosol] + Cadmium [extracellular space] + proton [cytosol] + hydrogenphosphate [cytosol]. cadmium transport out via ABC system (EC 3.6.3.3, 3.6.3.46), encoded by Frisingicoccus_caecimuris_DSM_28559__.RAST.CDS.2009 or Frisingicoccus_caecimuris_DSM_28559__.RAST.CDS.1930 or Frisingicoccus_caecimuris_DSM_28559__.RAST.CDS.130 or Frisingicoccus_caecimuris_DSM_28559__.RAST.CDS.2154.
- ATP [cytosol] + L-cysteinylglycine [extracellular space] + Water [cytosol] => ADP [cytosol] + L-cysteinylglycine [cytosol] + proton [cytosol] + hydrogenphosphate [cytosol]. L-cysteinylglycine transport via ABC system, encoded by (Frisingicoccus_caecimuris_DSM_28559__.RAST.CDS.929 or Frisingicoccus_caecimuris_DSM_28559__.RAST.CDS.2102 or Frisingicoccus_caecimuris_DSM_28559__.RAST.CDS.589 or Frisingicoccus_caecimuris_DSM_28559__.RAST.CDS.259) or Frisingicoccus_caecimuris_DSM_28559__.RAST.CDS.261 or (Frisingicoccus_caecimuris_DSM_28559__.RAST.CDS.928 or Frisingicoccus_caecimuris_DSM_28559__.RAST.CDS.1024 or Frisingicoccus_caecimuris_DSM_28559__.RAST.CDS.590 or Frisingicoccus_caecimuris_DSM_28559__.RAST.CDS.2101) or Frisingicoccus_caecimuris_DSM_28559__.RAST.CDS.1021 or (Frisingicoccus_caecimuris_DSM_28559__.RAST.CDS.925 or Frisingicoccus_caecimuris_DSM_28559__.RAST.CDS.263 or Frisingicoccus_caecimuris_DSM_28559__.RAST.CDS.2103).
- Carbon dioxide [extracellular space] <=> Carbon dioxide [cytosol]. CO2 Transporter via Diffusion, no gene assigned.
- Co2+ [cytosol] <=> Co2+ [extracellular space]. cobalt transport in/out via permease (no H+), encoded by Frisingicoccus_caecimuris_DSM_28559__.RAST.CDS.2417.
- chromate [cytosol] + proton [extracellular space] <=> chromate [extracellular space] + proton [cytosol]. chromate transport out via proton antiport, encoded by Frisingicoccus_caecimuris_DSM_28559__.RAST.CDS.1873 or Frisingicoccus_caecimuris_DSM_28559__.RAST.CDS.1872.
- meso-2,6-Diaminoheptanedioate [extracellular space] + ATP [cytosol] + Water [cytosol] => meso-2,6-Diaminoheptanedioate [cytosol] + ADP [cytosol] + proton [cytosol] + hydrogenphosphate [cytosol]. M-diaminopimelic acid ABC transport, no gene assigned.
- Ethanol [extracellular space] + proton [extracellular space] <=> Ethanol [cytosol] + proton [cytosol]. ethanol reversible transport via proton symport, no gene assigned.
- ATP [cytosol] + Fe2+ [extracellular space] + Water [cytosol] => ADP [cytosol] + Fe2+ [cytosol] + proton [cytosol] + hydrogenphosphate [cytosol]. iron (II) transport via ABC system, encoded by Frisingicoccus_caecimuris_DSM_28559__.RAST.CDS.2090 or Frisingicoccus_caecimuris_DSM_28559__.RAST.CDS.1509.
- ATP [cytosol] + Fe3+ [extracellular space] + Water [cytosol] => ADP [cytosol] + Fe3+ [cytosol] + proton [cytosol] + hydrogenphosphate [cytosol]. iron (III) transport via ABC system (EC 3.6.3.30), no gene assigned.
- Folate [extracellular space] + proton [extracellular space] <=> Folate [cytosol] + proton [cytosol]. Folate Transport via Proton Symport, no gene assigned.
- Formate [extracellular space] <=> Formate [cytosol]. formate transport via diffusion, no gene assigned.
- D-Fructose [extracellular space] + Phosphoenolpyruvate [cytosol] => D-Fructose 1-phosphate [cytosol] + Pyruvate [cytosol]. D-fructose transport via PEP:Pyr PTS, encoded by Frisingicoccus_caecimuris_DSM_28559__.RAST.CDS.2117 and Frisingicoccus_caecimuris_DSM_28559__.RAST.CDS.2117 and Frisingicoccus_caecimuris_DSM_28559__.RAST.CDS.1026 and unknown gene and Frisingicoccus_caecimuris_DSM_28559__.RAST.CDS.2117.
- galactitol [extracellular space] + Phosphoenolpyruvate [cytosol] => Galactitol 1-phosphate [cytosol] + Pyruvate [cytosol]. Galactitol transport via PEP:Pyr PTS, encoded by unknown genes and Frisingicoccus_caecimuris_DSM_28559__.RAST.CDS.1026 and unknown gene.
- D-Glucosamine [extracellular space] + Phosphoenolpyruvate [cytosol] => D-Glucosamine 6-phosphate [cytosol] + Pyruvate [cytosol]. D-glucosamine transport via PEP:Pyr PTS, encoded by unknown gene and Frisingicoccus_caecimuris_DSM_28559__.RAST.CDS.1026.
- D-glucose [extracellular space] + Phosphoenolpyruvate [cytosol] => D-Glucose 6-phosphate [cytosol] + Pyruvate [cytosol]. D-glucose transport via PEP:Pyr PTS, encoded by (Frisingicoccus_caecimuris_DSM_28559__.RAST.CDS.1171 and Frisingicoccus_caecimuris_DSM_28559__.RAST.CDS.1171 and Frisingicoccus_caecimuris_DSM_28559__.RAST.CDS.1171) or (Frisingicoccus_caecimuris_DSM_28559__.RAST.CDS.1171 and Frisingicoccus_caecimuris_DSM_28559__.RAST.CDS.1171 and Frisingicoccus_caecimuris_DSM_28559__.RAST.CDS.1026 and Frisingicoccus_caecimuris_DSM_28559__.RAST.CDS.1171 and unknown gene).
- ATP [cytosol] + L-glutamine [extracellular space] + Water [cytosol] => ADP [cytosol] + L-glutamine [cytosol] + proton [cytosol] + hydrogenphosphate [cytosol]. L-glutamine transport via ABC system (EC 3.6.3.21), encoded by (Frisingicoccus_caecimuris_DSM_28559__.RAST.CDS.1475 or Frisingicoccus_caecimuris_DSM_28559__.RAST.CDS.1474) and unknown genes.
- L-glutamate [extracellular space] + proton [extracellular space] <=> L-glutamate [cytosol] + proton [cytosol]. L-glutamate transport via proton symport, reversible, no gene assigned.
- ATP [cytosol] + Glycyl-L-asparagine [extracellular space] + Water [cytosol] => ADP [cytosol] + Glycyl-L-asparagine [cytosol] + proton [cytosol] + hydrogenphosphate [cytosol]. Glycyl-L-asparagine transport via ABC system, encoded by (Frisingicoccus_caecimuris_DSM_28559__.RAST.CDS.929 or Frisingicoccus_caecimuris_DSM_28559__.RAST.CDS.2102 or Frisingicoccus_caecimuris_DSM_28559__.RAST.CDS.589 or Frisingicoccus_caecimuris_DSM_28559__.RAST.CDS.259) or Frisingicoccus_caecimuris_DSM_28559__.RAST.CDS.261 or (Frisingicoccus_caecimuris_DSM_28559__.RAST.CDS.928 or Frisingicoccus_caecimuris_DSM_28559__.RAST.CDS.2101 or Frisingicoccus_caecimuris_DSM_28559__.RAST.CDS.1024 or Frisingicoccus_caecimuris_DSM_28559__.RAST.CDS.590) or Frisingicoccus_caecimuris_DSM_28559__.RAST.CDS.1021 or (Frisingicoccus_caecimuris_DSM_28559__.RAST.CDS.263 or Frisingicoccus_caecimuris_DSM_28559__.RAST.CDS.925 or Frisingicoccus_caecimuris_DSM_28559__.RAST.CDS.2103).
- ATP [cytosol] + Glycyl-L-aspartate [extracellular space] + Water [cytosol] => ADP [cytosol] + Glycyl-L-aspartate [cytosol] + proton [cytosol] + hydrogenphosphate [cytosol]. Glycyl-L-aspartate transport via ABC system, encoded by (Frisingicoccus_caecimuris_DSM_28559__.RAST.CDS.929 or Frisingicoccus_caecimuris_DSM_28559__.RAST.CDS.2102 or Frisingicoccus_caecimuris_DSM_28559__.RAST.CDS.589 or Frisingicoccus_caecimuris_DSM_28559__.RAST.CDS.259) or Frisingicoccus_caecimuris_DSM_28559__.RAST.CDS.261 or (Frisingicoccus_caecimuris_DSM_28559__.RAST.CDS.2101 or Frisingicoccus_caecimuris_DSM_28559__.RAST.CDS.1024 or Frisingicoccus_caecimuris_DSM_28559__.RAST.CDS.590 or Frisingicoccus_caecimuris_DSM_28559__.RAST.CDS.928) or Frisingicoccus_caecimuris_DSM_28559__.RAST.CDS.1021 or (Frisingicoccus_caecimuris_DSM_28559__.RAST.CDS.2103 or Frisingicoccus_caecimuris_DSM_28559__.RAST.CDS.925 or Frisingicoccus_caecimuris_DSM_28559__.RAST.CDS.263).
- ATP [cytosol] + glycine betaine [extracellular space] + Water [cytosol] => ADP [cytosol] + glycine betaine [cytosol] + proton [cytosol] + hydrogenphosphate [cytosol]. Glycine betaine transport via ABC system, encoded by Frisingicoccus_caecimuris_DSM_28559__.RAST.CDS.1238.
- ATP [cytosol] + Glycerol 3-phosphate [extracellular space] + Water [cytosol] => ADP [cytosol] + Glycerol 3-phosphate [cytosol] + proton [cytosol] + hydrogenphosphate [cytosol]. sn-Glycerol 3-phosphate transport via ABC system (EC 3.6.3.20), encoded by Frisingicoccus_caecimuris_DSM_28559__.RAST.CDS.2318.
- ATP [cytosol] + Gly-Cys [extracellular space] + Water [cytosol] => ADP [cytosol] + Gly-Cys [cytosol] + proton [cytosol] + hydrogenphosphate [cytosol]. Gly-Cys ABC transporter, encoded by (Frisingicoccus_caecimuris_DSM_28559__.RAST.CDS.259 or Frisingicoccus_caecimuris_DSM_28559__.RAST.CDS.2102 or Frisingicoccus_caecimuris_DSM_28559__.RAST.CDS.589 or Frisingicoccus_caecimuris_DSM_28559__.RAST.CDS.929) or Frisingicoccus_caecimuris_DSM_28559__.RAST.CDS.261 or (Frisingicoccus_caecimuris_DSM_28559__.RAST.CDS.1024 or Frisingicoccus_caecimuris_DSM_28559__.RAST.CDS.590 or Frisingicoccus_caecimuris_DSM_28559__.RAST.CDS.2101 or Frisingicoccus_caecimuris_DSM_28559__.RAST.CDS.928) or Frisingicoccus_caecimuris_DSM_28559__.RAST.CDS.1021 or (Frisingicoccus_caecimuris_DSM_28559__.RAST.CDS.2103 or Frisingicoccus_caecimuris_DSM_28559__.RAST.CDS.925 or Frisingicoccus_caecimuris_DSM_28559__.RAST.CDS.263).
- ATP [cytosol] + Glycyl-L-glutamine [extracellular space] + Water [cytosol] => ADP [cytosol] + Glycyl-L-glutamine [cytosol] + proton [cytosol] + hydrogenphosphate [cytosol]. Glycyl-L-glutamine transport via ABC system, encoded by (Frisingicoccus_caecimuris_DSM_28559__.RAST.CDS.259 or Frisingicoccus_caecimuris_DSM_28559__.RAST.CDS.2102 or Frisingicoccus_caecimuris_DSM_28559__.RAST.CDS.589 or Frisingicoccus_caecimuris_DSM_28559__.RAST.CDS.929) or Frisingicoccus_caecimuris_DSM_28559__.RAST.CDS.261 or (Frisingicoccus_caecimuris_DSM_28559__.RAST.CDS.2101 or Frisingicoccus_caecimuris_DSM_28559__.RAST.CDS.1024 or Frisingicoccus_caecimuris_DSM_28559__.RAST.CDS.590 or Frisingicoccus_caecimuris_DSM_28559__.RAST.CDS.928) or Frisingicoccus_caecimuris_DSM_28559__.RAST.CDS.1021 or (Frisingicoccus_caecimuris_DSM_28559__.RAST.CDS.263 or Frisingicoccus_caecimuris_DSM_28559__.RAST.CDS.925 or Frisingicoccus_caecimuris_DSM_28559__.RAST.CDS.2103).
- ATP [cytosol] + Glycyl-L-glutamate [extracellular space] + Water [cytosol] => ADP [cytosol] + Glycyl-L-glutamate [cytosol] + proton [cytosol] + hydrogenphosphate [cytosol]. Glycyl-L-glutamate transport via ABC system, encoded by (Frisingicoccus_caecimuris_DSM_28559__.RAST.CDS.929 or Frisingicoccus_caecimuris_DSM_28559__.RAST.CDS.589 or Frisingicoccus_caecimuris_DSM_28559__.RAST.CDS.2102 or Frisingicoccus_caecimuris_DSM_28559__.RAST.CDS.259) or Frisingicoccus_caecimuris_DSM_28559__.RAST.CDS.261 or (Frisingicoccus_caecimuris_DSM_28559__.RAST.CDS.590 or Frisingicoccus_caecimuris_DSM_28559__.RAST.CDS.1024 or Frisingicoccus_caecimuris_DSM_28559__.RAST.CDS.2101 or Frisingicoccus_caecimuris_DSM_28559__.RAST.CDS.928) or Frisingicoccus_caecimuris_DSM_28559__.RAST.CDS.1021 or (Frisingicoccus_caecimuris_DSM_28559__.RAST.CDS.263 or Frisingicoccus_caecimuris_DSM_28559__.RAST.CDS.925 or Frisingicoccus_caecimuris_DSM_28559__.RAST.CDS.2103).